MapMan bin: Photosynthesis > photophosphorylation > photosystem I > PS-I complex > apoprotein component PsaA
Species: Marchantia polymorpha
Database: MapMan bin assignment (MapMan store resource 538)
Identifier: 1.1.4.2.1
Parent bin: Photosynthesis > photophosphorylation > photosystem I > PS-I complex

Genes assigned to this bin (1):
- yp_009479617.1
